# Oxidative phosphorylation - Micrococcus sp. KBS0714
KEGG pathway mick00190
Organism: Micrococcus sp. KBS0714 (Prokaryotes > Bacteria > Actinomycetota > Micrococcus)
Derived from the reference map by orthology, which does not show that the pathway is active here.
Class: Metabolism > Energy metabolism

Reactions:
  Succinate + Quinone => Fumarate + Hydroquinone. Quinone + Succinate <=> Hydroquinone + Fumarate (R02164, EC 1.3.5.1). Catalysed by succinate dehydrogenase flavoprotein subunit: B1A86_00002160; succinate dehydrogenase iron-sulfur subunit: B1A86_00002155; succinate dehydrogenase cytochrome b subunit: sdhC (B1A86_00002170); succinate dehydrogenase membrane anchor subunit: B1A86_00002165.

Other genes on the map:
  B1A86_00002245: NAD(P)/FAD-dependent oxidoreductase [K03885; EC 1.6.5.9]
  B1A86_00005990: Rieske (2Fe-2S) protein [K03890; EC 7.1.1.8]
  B1A86_00005995: cytochrome bc complex cytochrome b subunit [K03891; EC 7.1.1.8]
  B1A86_00005985: c-type cytochrome [K03889; EC 7.1.1.8]
  B1A86_00005650: protoheme IX farnesyltransferase [K02257; EC 2.5.1.141]
  B1A86_00006005: cytochrome c oxidase subunit 4 [K27109; EC 7.1.1.9]
  B1A86_00005980: heme-copper oxidase subunit III [K02276; EC 7.1.1.9]
  ctaD (B1A86_00006010): cytochrome c oxidase subunit I [K02274; EC 7.1.1.9]
  coxB (B1A86_00006015): cytochrome c oxidase subunit II [K02275; EC 7.1.1.9]
  B1A86_00005655: heme A synthase [K02259; EC 1.17.99.9]
  B1A86_00006555: cytochrome ubiquinol oxidase subunit I [K00425; EC 7.1.1.7]
  cydB (B1A86_00006550): cytochrome d ubiquinol oxidase subunit II [K00426; EC 7.1.1.7]
  B1A86_00003970: F0F1 ATP synthase subunit alpha [K02111; EC 7.1.2.2, 7.2.2.1]
  atpD (B1A86_00003980): F0F1 ATP synthase subunit beta [K02112; EC 7.1.2.2, 7.2.2.1]
  B1A86_00003975: F0F1 ATP synthase subunit gamma [K02115]
  B1A86_00003965: F0F1 ATP synthase subunit delta [K02113]
  B1A86_00003985: F0F1 ATP synthase subunit epsilon [K02114]
  atpB (B1A86_00003950): F0F1 ATP synthase subunit A [K02108]
  B1A86_00003960: F0F1 ATP synthase subunit B [K02109]
  B1A86_00003955: ATP synthase subunit C [K02110]
  B1A86_00000335: inorganic diphosphatase [K01507; EC 3.6.1.1]
  ppk2 (B1A86_00004645): polyphosphate kinase 2 [K22468; EC 2.7.4.34]
  B1A86_00008420: polyphosphate kinase 2 [K22468; EC 2.7.4.34]

Modules complete in this genome:
  Succinate dehydrogenase, prokaryotes (M00149)
  Cytochrome bc1 complex respiratory unit (M00151)
  Cytochrome c oxidase, prokaryotes (M00155)
  F-type ATPase, prokaryotes and chloroplasts (M00157)
